Organism: Homo sapiens
Evidence: text mining, prediction, high-throughput screens or automatic expansion of pathway diagrams; not curated as such by hand

Text-mined or predicted regulation:
- STAT5A (Signal transducer and activator of transcription 5A) induces transcription of [this gene product] [ExTRI; PMID 18342552, 21602494, 23033267]
- FOSL1 (Fos-related antigen 1) induces transcription of [this gene product] [ExTRI; PMID 8798756]
- KLF5 (Krueppel-like factor 5) induces transcription of [this gene product] [ExTRI; PMID 16006653]
- SKIL (Ski-like protein) induces transcription of [this gene product] [ExTRI; PMID 16006653]
- SPI1 (Transcription factor PU.1) induces transcription of [this gene product] [ExTRI; PMID 24488311]
- SPIB (Transcription factor Spi-B) induces transcription of [this gene product] [ExTRI; PMID 18792017]
- VDR (Vitamin D3 receptor) induces transcription of [this gene product] [ExTRI; PMID 11406617]
- ZFPM2 (Zinc finger protein ZFPM2) induces transcription of [this gene product] [ExTRI; PMID 16006653]
- Transcription factors without a cited paper, each regulates transcription of [this gene product]: CEBPB, E2F6, EP300, HEY1, MAX, MYC, TAF1, TBP, YY1 [ENCODE-distal]; CTCF, FOS, GATA2 [ENCODE-distal, PAZAR, DoRothEA confidence D]; E2F1, EGR1, GATA3, PRDM14, SOX2, STAT1, TAL1, TFAP2C [PAZAR, DoRothEA confidence D]; FOXA1 [HOCOMOCO, PAZAR, DoRothEA confidence C]

Target: DCN
Identifier: P07585
Protein name: Decorin